thiosulfate disproportionation IV (rhodanese)

Organism: Nelumbo nucifera
Source: SacredlotusCyc enzyme list, placed on PMN pathways by enzyme name (computationally predicted pathway/genome database)

Identifier: PWY-5350
Pathway class: Thiosulfate Disproportionation
Evidence in the reference record: experimental

Summary (from the reference record of this pathway):
Cyanide may be produced in plants during a number of biochemical processes including cyanogenic glucoside degradation and ethylene biosynthesis I (plants) (rev in ). Cyanide is quite toxic and plants need mechanisms to protect themselves from this compound. β-cyanoalanine synthases appear to play a primary role in cyanide detoxification in plants (shown in the cyanide degradation pathway), however, other mechansims, such as the thiosulfanate disproportionation depicted in this pathway, may also be part of the cyanide detoxification process. Although the majority of cyanide may be actively metabolised by plants, cyanide may also contribute to the regulation of several plant processes such as ethylene biosynthesis, nitrate assimiliation, and seed germination. Arabidopsis plants have been shown to have thiosulfate sulfurtransferase activity that increases during the 5th and 6th week of the plant growth period [PMID 17408957]. Several sulfurtransferase enzymes have been shown to accept thiosulfate as a substrate in vitro, including ST1 (3-mercaptopyruvate sulfurtransferase), ST2 (3-mercaptopyruvate sulfurtransferase), and ST16 (sulfurtransferase), however, based on their low activity with this substrate, these are not good candidates for participating in this pathway in vivo [PMID 12482606, 10951223]. However, STR18 shows a high degree of activity in vitro [PMID 12482606] and its expression levels are only detectable in 5 and 6 week-old plants, closely matching the rise in thiosulfate sulfurtransferase activity observed in mature plants [PMID 17408957].

Steps:
1. thiosulfate + hydrogen cyanide => 2 H+ + sulfite + thiocyanate (EC 2.8.1.1; THIOSULFATE-SULFURTRANSFERASE-RXN; location: periplasm (sensu Gram-negative Bacteria), cytosol)
   enzyme: thiosulfate sulfurtransferase, encoded by LOC104587862, LOC104603686

Genes (2): LOC104587862, LOC104603686
